Cholesterol biosynthesis I

Organism: Eragrostis tef
Source: Plant Reactome R-ETE-1119559; GO: obsolete cholesterol biosynthetic process via lathosterol (GO:0033490)

Inferred computationally, by protein orthology, from the curated rice pathway; names of forms and residue numbers follow that pathway's proteins.

Parent pathway: Fatty acid and lipid metabolism

Steps, following the curated links (steps without a link are placed after those that make their inputs):

Step 1: 4,4-dimethyl-5alpha-cholesta-8,24-dien-3-beta-ol+NAD(P)H+O2->4alpha-hydroxymethyl-4beta-methyl-5alpha-cholesta-8,24-dien-3beta-ol+NAD(P)++H2O
Equation: 4,4-dimethyl-5alpha-cholesta-8,24-dien-3-beta-ol + NAD(P)H + O2 -> 4alpha-hydroxymethyl-4beta-methyl-5alpha-cholesta-8,24-dien-3beta-ol + NAD(P)+ + H2O
Takes place in: cytosol
Where:
  NAD(P)H = any of NADH, NADPH
  NAD(P)+ = any of NAD+, NADP+
Next: step 2

Step 2: 4alpha-hydroxymethyl-4beta-methyl-5alpha-cholesta-8,24-dien-3beta-ol+NAD(P)H+O2->4alpha-formyl-4beta-methyl-5alpha-cholesta-8,24-dien-3beta-ol+NAD(P)++H2O
Equation: 4alpha-hydroxymethyl-4beta-methyl-5alpha-cholesta-8,24-dien-3beta-ol + O2 + NAD(P)H -> 4alpha-formyl-4beta-methyl-5alpha-cholesta-8,24-dien-3beta-ol + NAD(P)+ + 2 H2O
Takes place in: cytosol
Next: step 3

Step 3: 4alpha-formyl-4beta-methyl-5alpha-cholesta-8,24-dien-3beta-ol+NAD(P)H+O2->4alpha-carboxy-4beta-methyl-5alpha-cholesta-8,24-dien-3beta-ol+NAD(P)++H2O
Equation: 4alpha-formyl-4beta-methyl-5alpha-cholesta-8,24-dien-3beta-ol + NAD(P)H + O2 -> 4alpha-carboxy-4beta-methyl-5alpha-cholesta-8,24-dien-3beta-ol + NAD(P)+ + H2O
Takes place in: cytosol
Catalysed by: Homologues of fatty acid hydroxylase (LOC_OS11G48020.1), C-4 methylsterol oxidase activity (EC 1.14.18.9)
Where:
  Homologues of fatty acid hydroxylase (LOC_OS11G48020.1) = any of Et_6A_047237, Et_6B_049197

Step 4: 4-alpha-methyl zymosterol+NAD(P)H+O2->4alpha-hydroxymethyl-5alpha-cholesta-8,24-dien-3beta-ol+NAD(P)++H2O
Equation: 4-alpha-methyl zymosterol + NAD(P)H + O2 -> 4alpha-hydroxymethyl-5alpha-cholesta-8,24-dien-3beta-ol + NAD(P)+ + H2O
Takes place in: cytosol
Next: step 5

Step 5: 4alpha-hydroxymethyl-5alpha-cholesta-8,24-dien-3beta-ol+NAD(P)H+O2->4alpha-formyl-5alpha-cholesta-8,24-dien-3beta-ol+NAD(P)++H2O
Equation: 4alpha-hydroxymethyl-5alpha-cholesta-8,24-dien-3beta-ol + NAD(P)H + O2 -> 4alpha-formyl-5alpha-cholesta-8,24-dien-3beta-ol + NAD(P)+ + 2 H2O
Takes place in: cytosol
Next: step 6

Step 6: 4alpha-formyl-5alpha-cholesta-8,24-dien-3beta-ol+NAD(P)H+O2->4alpha-carboxy-5alpha-cholesta-8,24-dien-3beta-ol+NAD(P)++H2O
Equation: 4alpha-formyl-5alpha-cholesta-8,24-dien-3beta-ol + NAD(P)H + O2 -> 4alpha-carboxy-5alpha-cholesta-8,24-dien-3beta-ol + NAD(P)+ + H2O
Takes place in: cytosol

Step 7: zymosterol->5alpha-cholesta-7,24-dien-3beta-ol
Equation: ZSOL -> 5alpha-cholesta-7,24-dien-3beta-ol
Takes place in: cytosol
Catalysed by: Homologues of 3-beta-hydroxysteroid-Delta-isomerase (LOC_OS01G01369.1), cholestenol delta-isomerase activity (EC 5.3.3.5)
Where:
  ZSOL = zymosterol
  Homologues of 3-beta-hydroxysteroid-Delta-isomerase (LOC_OS01G01369.1) = any of Et_3B_030444, Et_3A_026081

Participating genes (4): Et_3A_026081, Et_3B_030444, Et_6A_047237, Et_6B_049197